Polyamine metabolism > putrescine biosynthesis > cytosolic pathway > ornithine decarboxylase
Lolium perenne, MapMan bin assignment (PLAZA 5.0)

Identifier: 8.1.2.1
Parent bin: Polyamine metabolism > putrescine biosynthesis > cytosolic pathway

Genes assigned to this bin (6):
- V3.Lp_chr5_0G17874
- V3.Lp_chr5_0G17868
- V3.Lp_chr5_0G16676
- V3.Lp_chr1_0G19584
- V3.Lp_chr5_0G17878
- V3.Lp_chr1_0G19592
